Organism: Trinickia terrae. Proteins placed by automatic annotation (unreviewed entries).

Sub-pathway: dTMP from thymine
Step 1 of 2: thymidine phosphorylase (EC 2.4.2.4); pyrimidine-nucleoside phosphorylase (EC 2.4.2.2). Genes: deoA (FAZ69_21685, A0A4U1HW60)
  thymidine + phosphate = 2-deoxy-alpha-D-ribose 1-phosphate + thymine [RHEA:16037]

Pathway: dTMP biosynthesis via salvage pathway (pyrimidine metabolism) in Trinickia terrae.
